A KEGG organism pathway
Organism: Corynebacterium belfantii (Prokaryotes > Bacteria > Actinomycetota > Corynebacterium)
Derived from the reference map by orthology, which does not show that the pathway is active here.

## Reaction sequence 1
1) L-Glutamate => N-Acetyl-L-glutamate. Acetyl-CoA + L-Glutamate <=> CoA + N-Acetyl-L-glutamate (R00259, EC 2.3.1.1). Catalysed by glutamate N-acetyltransferase / amino-acid N-acetyltransferase: argJ (ABMV07_06525); N-acetylglutamate synthase: ABMV07_11690.
2) N-Acetyl-L-glutamate => N-Acetyl-L-glutamate 5-phosphate. ATP + N-Acetyl-L-glutamate <=> ADP + N-Acetyl-L-glutamate 5-phosphate (R02649, EC 2.7.2.8). Catalysed by acetylglutamate kinase: argB (ABMV07_06530).
3) N-Acetyl-L-glutamate 5-phosphate => N-Acetyl-L-glutamate 5-semialdehyde. N-Acetyl-L-glutamate 5-semialdehyde + Orthophosphate + NADP+ <=> N-Acetyl-L-glutamate 5-phosphate + NADPH + H+ (R03443, EC 1.2.1.38). Catalysed by N-acetyl-gamma-glutamyl-phosphate reductase: argC (ABMV07_06520).
4) N-Acetyl-L-glutamate 5-semialdehyde => N-Acetylornithine. N-Acetylornithine + 2-Oxoglutarate <=> N-Acetyl-L-glutamate 5-semialdehyde + L-Glutamate (R02283, EC 2.6.1.11). Catalysed by acetylornithine/N-succinyldiaminopimelate aminotransferase: ABMV07_06535.
5) N-Acetylornithine <=> L-Ornithine. N-Acetylornithine + L-Glutamate <=> L-Ornithine + N-Acetyl-L-glutamate (R02282, EC 2.3.1.35). Catalysed by glutamate N-acetyltransferase / amino-acid N-acetyltransferase: argJ.

## Reaction sequence 2
1) Carbamoyl phosphate + L-Ornithine => L-Citrulline. Carbamoyl phosphate + L-Ornithine <=> Orthophosphate + L-Citrulline (R01398, EC 2.1.3.3). Catalysed by ornithine carbamoyltransferase: argF (ABMV07_06540).
2) L-Citrulline + L-Aspartate => N-(L-Arginino)succinate. ATP + L-Citrulline + L-Aspartate <=> AMP + Diphosphate + N-(L-Arginino)succinate (R01954, EC 6.3.4.5). Catalysed by argininosuccinate synthase: ABMV07_06550.
3) N-(L-Arginino)succinate => L-Arginine + Fumarate. N-(L-Arginino)succinate <=> Fumarate + L-Arginine (R01086, EC 4.3.2.1). Catalysed by argininosuccinate lyase: argH (ABMV07_06555).

## Reaction sequence 3 (genes listed for only part of it)
1) Ammonia => L-Glutamine. ATP + L-Glutamate + Ammonia <=> ADP + Orthophosphate + L-Glutamine (R00253, EC 6.3.1.2). Catalysed by glutamine synthetase: glnA (ABMV07_09180), ABMV07_09280.
2) L-Glutamine => Carbamoyl phosphate. 2 ATP + L-Glutamine + HCO3- + H2O <=> 2 ADP + Orthophosphate + L-Glutamate + Carbamoyl phosphate (R00575, EC 6.3.5.5). Catalysed by carbamoyl-phosphate synthase large subunit: carB (ABMV07_07430); carbamoyl-phosphate synthase small subunit: carA (ABMV07_07435).
3) Carbamoyl phosphate => L-Citrulline. Reaction R01398 (argF), as in step 1 of reaction sequence 2.
4) L-Citrulline => N-(L-Arginino)succinate. Reaction R01954 (ABMV07_06550), as in step 2 of reaction sequence 2.
5) N-(L-Arginino)succinate => L-Arginine. Reaction R01086 (argH), as in step 3 of reaction sequence 2.
6) L-Arginine => CO2 + Ammonia. Reaction R13308. No gene is listed for this step.

## Further reactions
L-Glutamate <=> Ammonia. L-Glutamate + NADP+ + H2O <=> 2-Oxoglutarate + Ammonia + NADPH + H+ (R00248, EC 1.4.1.4). Catalysed by glutamate dehydrogenase (NADP+): gdhA (ABMV07_08700).
L-Glutamine => Ammonia. L-Glutamine + H2O <=> L-Glutamate + Ammonia (R00256, EC 6.3.5.5). Catalysed by carbamoyl-phosphate synthase large subunit: carB; carbamoyl-phosphate synthase small subunit: carA.
2-Oxoglutarate => L-Glutamate. L-Alanine + 2-Oxoglutarate <=> Pyruvate + L-Glutamate (R00258, EC 2.6.1.2). Catalysed by alanine-synthesizing transaminase: ABMV07_12165.

Name of this pathway: Arginine biosynthesis - Corynebacterium belfantii
KEGG pathway cbel00220
Class: Metabolism > Amino acid metabolism

## Modules complete in this genome
Ornithine biosynthesis, glutamate => ornithine (M00028)
Arginine biosynthesis, ornithine => arginine (M00844)
